Pathway: Tryptophan metabolism - Blastochloris tepida
KEGG pathway blag00380
Organism: Blastochloris tepida (Prokaryotes > Bacteria > Alphaproteobacteria > Blastochloris)
Derived from the reference map by orthology, which does not show that the pathway is active here.
Class: Metabolism > Amino acid metabolism

Reactions
3-Hydroxyanthranilate => Cinnavalininate. 2 3-Hydroxyanthranilate + 4 Oxygen <=> Cinnavalininate + 2 Superoxide + 2 Hydrogen peroxide + 2 H+ (R02670, EC 1.11.1.21). Catalysed by catalase-peroxidase: katG1 (BLTE_06570).
(Indol-3-yl)acetamide => Indole-3-acetate. (Indol-3-yl)acetamide + H2O <=> Indole-3-acetate + Ammonia (R03096, EC 3.5.1.4). Catalysed by amidase: BLTE_04400.
2-Oxoadipate => Glutaryl-CoA. 2-Oxoadipate + CoA + NAD+ <=> Glutaryl-CoA + CO2 + NADH + H+ (R01933, EC 1.2.1.-). Catalysed by dihydrolipoyl dehydrogenase: BLTE_18680, lpdA (BLTE_31010); 2-oxoglutarate dehydrogenase E2 component (dihydrolipoamide succinyltransferase): sucB (BLTE_31030).
Glutaryl-CoA => Crotonoyl-CoA. Glutaryl-CoA + Electron-transferring flavoprotein <=> Crotonoyl-CoA + Reduced electron-transferring flavoprotein + CO2 (R02488, EC 1.3.8.6). Catalysed by glutaryl-CoA dehydrogenase: BLTE_16550.
Crotonoyl-CoA => (S)-3-Hydroxybutanoyl-CoA. (S)-3-Hydroxybutanoyl-CoA <=> Crotonoyl-CoA + H2O (R03026, EC 4.2.1.17). Catalysed by enoyl-CoA hydratase: BLTE_29300.
Acetoacetyl-CoA => Acetyl-CoA. 2 Acetyl-CoA <=> CoA + Acetoacetyl-CoA (R00238, EC 2.3.1.9). Catalysed by acetyl-CoA C-acetyltransferase: BLTE_16400, BLTE_19480, BLTE_26980, atoB (BLTE_34340).
